Organism: Rattus norvegicus (translated from human by orthology)

Regulation collected from pathway and interaction resources:
Prkcd activates [this gene product] [HPRD, PhosphoPoint, PhosphoSite, RLIMS-P, SIGNOR, iPTMnet; PMID 12649167, 16267027, 17226776]
Binding partners, no direction known: A0A0G2K0E4 [HPRD, SPIKE; PMID 16189514, 16713569]; Pdcd6 [ELM, IntAct, Lit-BM-17; PMID 18256029]; Stk16 [HuRI, IntAct; PMID 25416956, 32296183]; Trip13 [HPRD, HuRI, IntAct, SPIKE; PMID 16189514, 25416956, 32296183]

Target: Plscr3
Identifier: A0A8I6GL33